Gluconeogenesis in Pedobacter antarcticus 4BY

Class: Carbohydrate biosynthesis. Proteins placed by automatic annotation (unreviewed entries).

Member: glucose-6-phosphate isomerase (EC 5.3.1.9). Genes: pgi (N180_15790, A0A081PGW8)
  alpha-D-glucose 6-phosphate = beta-D-fructose 6-phosphate [RHEA:11816]
Member: triose-phosphate isomerase (EC 5.3.1.1). Genes: tpiA (N180_20080, A0A081PBH5)
  D-glyceraldehyde 3-phosphate = dihydroxyacetone phosphate [RHEA:18585]
Member: phosphoenolpyruvate carboxykinase (ATP) (EC 4.1.1.49). Genes: pckA (N180_04040, A0A081PFR6)
  oxaloacetate + ATP = phosphoenolpyruvate + ADP + CO2 [RHEA:18617]
